Organism: Virgibacillus profundi. Proteins placed by automatic annotation (unreviewed entries).

Sub-pathway: (4-hydroxyphenyl)pyruvate from prephenate (NAD(+) route)
Step 1 of 1: prephenate dehydrogenase (EC 1.3.1.12). Genes: CIL05_11540 (A0A2A2ID35)
  prephenate + NAD(+) = 3-(4-hydroxyphenyl)pyruvate + CO2 + NADH [RHEA:13869]

Pathway: L-tyrosine biosynthesis (amino-acid biosynthesis) in Virgibacillus profundi.
